# Lipid metabolism > lipid degradation > phospholipase activities > phospholipase A2 activities > phospholipase A2 (pPLA2-II)

Organism: Quercus lobata
Source: MapMan bin assignment (PLAZA 5.0)

Genes assigned to this bin (20):
- LOC115950879 (patatin-like protein 2)
- LOC115950928 (patatin-like protein 2)
- LOC115950968 (patatin-like protein 2)
- LOC115965500 (patatin-like protein 2)
- LOC115965617 (patatin-like protein 2)
- LOC115974207 (patatin-like protein 2)
- LOC115974208 (patatin-like protein 2)
- LOC115974209 (patatin-like protein 2)
- LOC115974215 (patatin-like protein 2)
- LOC115977955 (patatin-like protein 2)
- LOC115994477 (patatin-like protein 2)
- LOC115994710 (patatin-like protein 1)
- LOC115995094 (patatin-like protein 3)
- LOC115995301 (patatin-like protein 2)
- QL02p005569
- QL02p005669
- QL03p002412
- QL06p042509
- QL09p003687
- QL10p034829

Identifier: 5.7.2.2.3
Parent bin: Lipid metabolism > lipid degradation > phospholipase activities > phospholipase A2 activities
